# Novobiocin biosynthesis - Methylomonas denitrificans
KEGG pathway mdn00401
Organism: Methylomonas denitrificans (Prokaryotes > Bacteria > other Gammaproteobacteria > Methylomonas)
Derived from the reference map by orthology, which does not show that the pathway is active here.
Class: Metabolism > Biosynthesis of other secondary metabolites

Reactions:
L-Tyrosine <=> 3-(4-Hydroxyphenyl)pyruvate. L-Tyrosine + 2-Oxoglutarate <=> 3-(4-Hydroxyphenyl)pyruvate + L-Glutamate (R00734, EC 2.6.1.1, 2.6.1.9). Catalysed by aspartate aminotransferase: JT25_022170; histidinol-phosphate aminotransferase: JT25_007290, JT25_021220.
Prephenate => 3-(4-Hydroxyphenyl)pyruvate. Prephenate + NAD+ <=> 3-(4-Hydroxyphenyl)pyruvate + CO2 + NADH + H+ (R01728, EC 1.3.1.12). Catalysed by prephenate dehydrogenase: JT25_021225.
